Organic cation transport

Organism: Danio rerio
Source: Reactome R-DRE-549127; GO: amine transport (GO:0015837)

Inferred computationally, by protein orthology, from the curated human pathway; names of forms and residue numbers follow that pathway's proteins.

PMID: 12883891, 7989337

Part of: SLC-mediated transmembrane transport

Steps (the source gives no order; links and order are inferred where one step's product is used by another):

(1) OCT3 mediates renal uptake of organic cations
Inputs: OCT3 substrates [extracellular region]
Outputs: OCT3 substrates [cytosol]
Enzyme or catalyst: Homologues of SLC22A3 [plasma membrane], transmembrane transporter activity
Where:
  OCT3 substrates = any of Gu, TMAM, MPP, Procainamide, CLON, IMIP, DESI
  Gu = guanidinium
  TMAM = tetramethylammonium
  MPP = N-methyl-4-phenylpyridinium
  CLON = clonidine
  IMIP = imipramine
  DESI = desipramine
  Homologues of SLC22A3 = any of slc22a3(1-556), slc22a2(1-556)
PMID: 10196521, 10966924
Followed by: step 2

(2) OCT3 mediates renal clearance of organic cations
Inputs: OCT3 substrates [cytosol]
Outputs: OCT3 substrates [extracellular region]
Enzyme or catalyst: Homologues of SLC22A3 [plasma membrane], transmembrane transporter activity
PMID: 10196521, 10966924
Followed by: step 1

(3) OCT1 transports organic cations into hepatic cells
Inputs: OCT1 substrates [extracellular region]
Outputs: OCT1 substrates [cytosol]
Enzyme or catalyst: OCT1 [plasma membrane], transmembrane transporter activity
Where:
  OCT1 substrates = any of ADR, DA, Gu, Hist, MTF, SPM, SPN, TMAM, MPP, NMN, 4-Di-2-ASP, QN
  ADR = (R)-adrenaline(1+)
  DA = dopaminium(1+)
  Hist = histaminium
  MTF = metformin(1+)
  SPM = spermidine(3+)
  SPN = spermine(4+)
  NMN = 1-methylnicotinamide
  4-Di-2-ASP = 4-[4-(dimethylamino)styryl]-N-methylpyridinium iodide
  QN = quinine
  OCT1 = any of Homologues of SLC22A1, slc22a2(1-555)
  Homologues of SLC22A1 = any of slc22a3(1-554), slc22a2(1-554)
PMID: 9655880, 9260930
Followed by: step 4

(4) OCT1 transports organic cations out of hepatic cells
Inputs: OCT1 substrates [cytosol]
Outputs: OCT1 substrates [extracellular region]
Enzyme or catalyst: OCT1 [plasma membrane], transmembrane transporter activity
PMID: 9655880, 9260930
Followed by: step 3

(5) OCT2 mediates tubular uptake of organic cations in the kidney
Inputs: OCT2 substrates [extracellular region]
Outputs: OCT2 substrates [cytosol]
Enzyme or catalyst: SLC22A1,SLC22A2 [plasma membrane], transmembrane transporter activity
Where:
  OCT2 substrates = any of ADR, Cho, DA, Hist, MTF, NAd, TMAM, MPP, NMN, 4-Di-2-ASP, 5HT, AGM, CIM, CREAT, Oxaliplatin, Gu
  Cho = choline
  NAd = (R)-noradrenaline(1+)
  5HT = serotonin(1+)
  AGM = agmatinium(2+)
  CIM = cimetidine [Guide to Pharmacology:1231]
  CREAT = creatinine
  SLC22A1,SLC22A2 = any of slc22a2(1-555), Homologues of SLC22A1
PMID: 16788146, 9260930
Followed by: step 6

(6) OCT2 mediates tubular secretion of organic cations in the kidney
Inputs: OCT2 substrates [cytosol]
Outputs: OCT2 substrates [extracellular region]
Enzyme or catalyst: SLC22A1,SLC22A2 [plasma membrane], transmembrane transporter activity
PMID: 16788146, 9260930
Followed by: step 5

(7) MATEs mediate extrusion of xenobiotics
Inputs: MATE substrates [cytosol] + H+ [extracellular region]
Outputs: H+ [cytosol] + MATE substrates [extracellular region]
Enzyme or catalyst: MATE1/2 [plasma membrane], transmembrane transporter activity
Where:
  MATE substrates = any of MPP, CIM, CREAT, Gu, MTF, Procainamide, TMAM
  MATE1/2 = any of Homologues of SLC47A1, Homologues of SLC47A2
  Homologues of SLC47A1 = any of slc47a1 (slc47a2.1)(1-570), slc47a4(1-570), slc47a3(1-570)
  Homologues of SLC47A2 = any of slc47a1 (slc47a2.1)(1-602), slc47a4(1-602), slc47a3(1-602)
PMID: 16330770, 16807400, 17509534

(8) SLC22A18 exchanges extracellular organic cations for cytosolic H+
Inputs: SLC22A18 substrates [extracellular region] + H+ [cytosol]
Outputs: SLC22A18 substrates [cytosol] + H+ [extracellular region]
Enzyme or catalyst: slc67a1 [plasma membrane], xenobiotic transmembrane transporter activity
Where:
  SLC22A18 substrates = any of CQ, quinidine
  CQ = chloroquine [Guide to Pharmacology:5535]
  quinidine = quinidine [Guide to Pharmacology:2342]
PMID: 9744804, 9520460

(9) SLC22A4, 5,15,16 cotransport CAR, Na+ from extracellular region to cytosol
Inputs: CAR [extracellular region] + Na+ [extracellular region]
Outputs: Na+ [cytosol] + CAR [cytosol]
Enzyme or catalyst: SLC22A4, 5,15,16 [plasma membrane], carnitine transmembrane transporter activity
Where:
  CAR = (R)-carnitine
  SLC22A4, 5,15,16 = any of slc22a16, Homologues of SLC22A5, slc22a21(1-551)
  Homologues of SLC22A5 = any of slc22a21(1-557), slc22a4
PMID: 10072434, 12372408, 12384147, 15107849, 9685390, 12089149

(10) HUT2 and HUT11 mediate urea transport in kidney and erythrocytes respectively
Inputs: Urea [extracellular region]
Outputs: Urea [cytosol]
Enzyme or catalyst: slc14a2 [plasma membrane], urea transmembrane transporter activity
PMID: 7989337, 8647271

(11) SLC22A4 cotransports ERGT, Na+ from extracellular region to cytosol
Inputs: Na+ [extracellular region] + ERGT [extracellular region]
Outputs: ERGT [cytosol] + Na+ [cytosol]
Enzyme or catalyst: slc22a21(1-551) [plasma membrane], secondary active transmembrane transporter activity
Negative regulators: RUNX1 [plasma membrane]
Where:
  ERGT = ergothioneine(1+)
PMID: 15795384, 14608356, 15184985

(12) SLC25A26 exchanges cytosolic AdoMet for mitochondrial AdoHcy
Inputs: SAH [mitochondrial matrix] + SAM [cytosol]
Outputs: SAH [cytosol] + SAM [mitochondrial matrix]
Enzyme or catalyst: slc25a26 [mitochondrial inner membrane], S-adenosyl-L-methionine transmembrane transporter activity
Where:
  SAH = S-adenosyl-L-homocysteine zwitterion
  SAM = S-adenosyl-L-methionine zwitterion
PMID: 14674884, 26522469
Follows, from another pathway: MAT1A multimers transfer Ado from ATP to L-Met (in Sulfur amino acid metabolism)
Leads on, in another pathway, to: COQ5 methylates MDMQ10H2 (in Ubiquinol biosynthesis); COQ3 methylates DeMQ10H2 (in Ubiquinol biosynthesis); COQ3 methylates DHDB (in Ubiquinol biosynthesis); LIAS synthesizes lipoyl-GCSH (in Protein lipoylation)

Participating genes (12): runx1, slc14a2, slc22a16, slc22a2, slc22a21, slc22a3, slc22a4, slc25a26, slc47a2.1, slc47a3, slc47a4, slc67a1